Organism: Oceanispirochaeta crateris K2, genome GCF_008329965.1 (Spirochaetota); 11 of 11 orthologous groups of one pathway present.

- PrsA, Phosphoribosylpyrophosphate synthetase (COG0462; EC 2.7.6.1): EXM22_RS11500 (WP_149486659.1, 411 aa), EXM22_RS17425 (WP_149487752.1, 313 aa)
  D-ribose 5-phosphate + ATP = 5-phospho-alpha-D-ribose 1-diphosphate + AMP + H(+)
- HisG, ATP phosphoribosyltransferase (COG0040; EC 2.4.2.17): EXM22_RS08185 (WP_149486043.1, 205 aa)
  1-(5-phospho-beta-D-ribosyl)-ATP + diphosphate = 5-phospho-alpha-D-ribose 1-diphosphate + ATP
- HisI2, Phosphoribosyl-ATP pyrophosphohydrolase (COG0140; EC 3.6.1.31): EXM22_RS14385 (WP_210411497.1, 192 aa)
  1-(5-phospho-beta-D-ribosyl)-ATP + H2O = 1-(5-phospho-beta-D-ribosyl)-5'-AMP + diphosphate + H(+)
- HisI1, Phosphoribosyl-AMP cyclohydrolase (COG0139; EC 3.5.4.19): EXM22_RS03810 (WP_149485236.1, 129 aa)
  1-(5-phospho-beta-D-ribosyl)-5'-AMP + H2O = 1-(5-phospho-beta-D-ribosyl)-5-[(5-phospho-beta-D-ribosylamino)methylideneamino]imidazole-4-carboxamide
- HisA, Phosphoribosylformimino-5-aminoimidazole carboxamide ribonucleotide (ProFAR) isomerase (COG0106; EC 5.3.1.16): EXM22_RS14380 (WP_149487183.1, 248 aa)
  1-(5-phospho-beta-D-ribosyl)-5-[(5-phospho-beta-D-ribosylamino)methylideneamino]imidazole-4-carboxamide = 5-[(5-phospho-1-deoxy-D-ribulos-1-ylimino)methylamino]-1-(5-phospho-beta-D-ribosyl)imidazole-4-carboxamide
- HisF, Imidazole glycerol-phosphate, synthase subunit (COG0107; EC 4.3.2.10): EXM22_RS03035 (WP_149485091.1, 254 aa)
  5-[(5-phospho-1-deoxy-D-ribulos-1-ylimino)methylamino]-1-(5-phospho-beta-D-ribosyl)imidazole-4-carboxamide + L-glutamine = D-erythro-1-(imidazol-4-yl)glycerol 3-phosphate + 5-amino-1-(5-phospho-beta-D-ribosyl)imidazole-4-carboxamide + L-glutamate + H(+)
- HisH, Imidazole glycerol-phosphate synthase, glutamine amidotransferase subunit (COG0118; EC 4.3.2.10): EXM22_RS03030 (WP_149485090.1, 199 aa)
  5-[(5-phospho-1-deoxy-D-ribulos-1-ylimino)methylamino]-1-(5-phospho-beta-D-ribosyl)imidazole-4-carboxamide + L-glutamine = D-erythro-1-(imidazol-4-yl)glycerol 3-phosphate + 5-amino-1-(5-phospho-beta-D-ribosyl)imidazole-4-carboxamide + L-glutamate + H(+)
- HisB2, Imidazole glycerol-phosphate dehydratase (COG0131; EC 4.2.1.19): EXM22_RS08190 (WP_246157093.1, 192 aa)
  D-erythro-1-(imidazol-4-yl)glycerol 3-phosphate = 3-(imidazol-4-yl)-2-oxopropyl phosphate + H2O
- HisB1/GmhB, Histidinol phosphatase, HAD superfamily (COG0241; EC 3.1.3.15): EXM22_RS12860 (WP_149486916.1, 457 aa)
  L-histidinol phosphate + H2O = L-histidinol + phosphate
- HIS2, Histidinol phosphatase, PHP family (COG1387; EC 3.1.3.15): EXM22_RS10510 (WP_149486473.1, 278 aa), EXM22_RS12500 (WP_149486846.1, 204 aa)
  L-histidinol phosphate + H2O = L-histidinol + phosphate
- HisD, Histidinol dehydrogenase (COG0141; EC 1.1.1.23): EXM22_RS04870 (WP_149485434.1, 433 aa)
  L-histidinol + 2 NAD(+) + H2O = L-histidine + 2 NADH + 3 H(+)

Pathway or system: Histidine biosynthesis.
